A KEGG organism pathway
Organism: Polaribacter pectinis (Prokaryotes > Bacteria > Bacteroidota > Polaribacter)
Genes are placed on KEGG's reference pathway by orthology. The organism may not use every step.
Only part of this genome's gene assignments is listed here.

## Genes
  H9W90_08340: DNA-directed RNA polymerase subunit alpha [K03040; EC 2.7.7.6]
  rpoB (H9W90_02225): DNA-directed RNA polymerase subunit beta [K03043; EC 2.7.7.6]
  rpoC (H9W90_02230): DNA-directed RNA polymerase subunit beta' [K03046; EC 2.7.7.6]

Name of this pathway: RNA polymerase - Polaribacter pectinis
KEGG pathway ppec03020
Class: Genetic Information Processing > Transcription
